Protein lipoylation via endogenous pathway in Brucella pseudogrignonensis

Class: Protein modification. Proteins placed by automatic annotation (unreviewed entries).

Sub-pathway: protein N(6)-(lipoyl)lysine from octanoyl-[acyl-carrier-protein]
Step 1 of 2: lipoyl(octanoyl) transferase (EC 2.3.1.181). Genes: lipB (CEV34_5594, A0A256G029)
  octanoyl-[ACP] + L-lysyl-[protein] = N(6)-octanoyl-L-lysyl-[protein] + holo-[ACP] + H(+) [RHEA:17665]
Step 2 of 2: lipoyl synthase (EC 2.8.1.8). Genes: lipA (CEV34_0150, A0A1A9FJK3)
  [[Fe-S] cluster scaffold protein carrying a second [4Fe-4S](2+) cluster] + N(6)-octanoyl-L-lysyl-[protein] + 2 oxidized [2Fe-2S]-[ferredoxin] + 2 S-adenosyl-L-methionine + 4 H(+) = [[Fe-S] cluster scaffold protein] + N(6)-[(R)-dihydrolipoyl]-L-lysyl-[protein] + 4 Fe(3+) + 2 hydrogen sulfide + 2 5'-deoxyadenosine + 2 L-methionine + 2 reduced [2Fe-2S]-[ferredoxin] [RHEA:16585]
